Protein modification > phosphorylation > CAMK protein kinase superfamily > protein kinase (GRIK)
Ceratophyllum demersum, MapMan bin assignment (PLAZA 5.0)

Identifier: 18.4.5.9
Parent bin: Protein modification > phosphorylation > CAMK protein kinase superfamily

Genes assigned to this bin (1):
- CDE07G1595
